Toluene degradation - Truepera radiovictrix
KEGG pathway tra00623
Organism: Truepera radiovictrix (Prokaryotes > Bacteria > Deinococcota > Truepera)
The steps and any description are KEGG's general ones. This genome's genes are matched to them by orthology.
Class: Metabolism > Xenobiotics biodegradation and metabolism

[Reactions]
* 3-Methyl-cis,cis-hexadienedioate => 4-Methylmuconolactone. 4-Methylmuconolactone <=> 3-Methyl-cis,cis-hexadienedioate (R05300, EC 5.5.1.1). Catalysed by muconate cycloisomerase: Trad_1837.
* 3-Methyl-cis,cis-hexadienedioate <=> 3-Methylmuconolactone (R09229, EC 5.5.1.1). Catalysed by muconate cycloisomerase: Trad_1837.
* 3-Chloro-2-methyldienelactone => 3-Chloro-2-methylmaleylacetate. 3-Chloro-2-methyldienelactone + H2O <=> 3-Chloro-2-methylmaleylacetate (R09220, EC 3.1.1.45). Catalysed by carboxymethylenebutenolidase: Trad_0582.
* 2-Chloro-5-methyl-cis-dienelactone => 2-Chloro-5-methylmaleylacetate. 2-Chloro-5-methyl-cis-dienelactone + H2O <=> 2-Chloro-5-methylmaleylacetate (R09222, EC 3.1.1.45). Catalysed by carboxymethylenebutenolidase: Trad_0582.
